Pathway: RNA polymerase - Terriglobus roseus
KEGG pathway trs03020
Organism: Terriglobus roseus (Prokaryotes > Bacteria > Acidobacteriota > Terriglobus)
Genes are placed on KEGG's reference pathway by orthology. The organism may not use every step.
Class: Genetic Information Processing > Transcription

Genes
  Terro_3686: DNA-directed RNA polymerase, beta subunit/140 kD subunit [K03043; EC 2.7.7.6]
  Terro_3685: DNA-directed RNA polymerase subunit beta' [K03046; EC 2.7.7.6]
  Terro_3695: DNA-directed RNA polymerase, alpha subunit [K03040; EC 2.7.7.6]
  Terro_2755: DNA-directed RNA polymerase, omega subunit [K03060; EC 2.7.7.6]
